Apod
Organism: Mus musculus (translated from human by orthology)
Identifier: P51910
Protein name: Apolipoprotein D

Regulation collected from pathway and interaction resources:
1. Ctnnb1 (Catenin beta-1) induces transcription of Apod [TFactS; PMID 12782598]
2. Foxp3 (Forkhead box protein P3) regulates transcription of Apod [HTRIdb; PMID 20554955]
3. Notch3 (Neurogenic locus notch homolog protein 3) represses transcription of Apod [TRRUST; PMID 21705670]
4. Binding partners, no direction known: Apoa2 [BioGRID, HPRD, SPIKE; PMID 7918467, 16189514]; Creb3 [HINT, IntAct; PMID 25910212, 31515488]; Polr2m [HPRD, SPIKE; PMID 16169070]; Vapa [HINT, HuRI, InnateDB, IntAct; PMID 25910212, 25416956, 32296183]